# map04900 - Camponotus floridanus (Florida carpenter ant)
KEGG pathway cfo04900
Organism: Camponotus floridanus (Florida carpenter ant) (Eukaryotes > Animals > Insects > Hymenoptera)
Derived from the reference map by orthology, which does not show that the pathway is active here.

Genes
* Sptr (105257969): sepiapterin reductase [K00072; EC 1.1.1.153]
* Dhpr (105258835): dihydropteridine reductase [K00357; EC 1.5.1.34]
* ple (105248912): tyrosine 3-monooxygenase [K00501; EC 1.14.16.2]
* Pi3K92E (105253109): phosphatidylinositol 4,5-bisphosphate 3-kinase catalytic subunit delta isoform [K00922; EC 2.7.1.153]
* 105249191: LOW QUALITY PROTEIN: lipase 1 [K01052; EC 3.1.1.13]
* 105249734: lipase 3-like [K01052; EC 3.1.1.13]
* 105249750: lipase 3 isoform X1 [K01052; EC 3.1.1.13]
* 105252424: lipase 1 [K01052; EC 3.1.1.13]
* 105252425: lipase 3 [K01052; EC 3.1.1.13]
* 105252858: lipase 1 [K01052; EC 3.1.1.13]
* 105254132: lipase 3 [K01052; EC 3.1.1.13]
* 105254133: lipase 3-like isoform X1 [K01052; EC 3.1.1.13]
* 105255041: uncharacterized protein LOC105255041 isoform X1 [K01052; EC 3.1.1.13]
* 105255108: lipase 3 isoform X1 [K01052; EC 3.1.1.13]
* 105255602: LOW QUALITY PROTEIN: lipase 3 [K01052; EC 3.1.1.13]
* 105255749: lipase 3 [K01052; EC 3.1.1.13]
* 105256016: lipase 3-like [K01052; EC 3.1.1.13]
* 105256342: LOW QUALITY PROTEIN: lipase 3 [K01052; EC 3.1.1.13]
* 105256814: lipase 3-like [K01052; EC 3.1.1.13]
* 105257158: lipase 3 [K01052; EC 3.1.1.13]
* 105258343: lipase 3-like [K01052; EC 3.1.1.13]
* 105258348: lipase 1 [K01052; EC 3.1.1.13]
* 105258675: gastric triacylglycerol lipase isoform X1 [K01052; EC 3.1.1.13]
* 105259195: lipase 3 [K01052; EC 3.1.1.13]
* 109610142: lipase 3-like [K01052; EC 3.1.1.13]
* 112638142: lipase 3-like [K01052; EC 3.1.1.13]
* 112638145: lipase 3-like [K01052; EC 3.1.1.13]
* 112638146: lipase 3-like [K01052; EC 3.1.1.13]
* 112638150: lipase 3-like [K01052; EC 3.1.1.13]
* 112638160: lipase 3-like [K01052; EC 3.1.1.13]
* 112638635: lipase 1-like [K01052; EC 3.1.1.13]
* 112638637: lipase 3-like [K01052; EC 3.1.1.13]
* 105256335: neuroendocrine convertase 1 [K01359; EC 3.4.21.93]
* Pu (105250183): GTP cyclohydrolase 1 [K01495; EC 3.5.4.16]
* 105254413: aromatic-L-amino-acid decarboxylase [K01593; EC 4.1.1.28, 4.1.1.105]
* 105254416: aromatic-L-amino-acid decarboxylase-like [K01593; EC 4.1.1.28, 4.1.1.105]
* purple (105259019): 6-pyruvoyl tetrahydrobiopterin synthase [K01737; EC 4.2.3.12, 4.1.2.50]
* Pi3K21B (105255336): uncharacterized protein LOC105255336 isoform X1 [K02649]
* 105258655: glycogen synthase kinase-3 beta isoform X1 [K03083; EC 2.7.11.26]
* Hsc70-4 (105253571): heat shock 70 kDa protein cognate 4 [K03283]
* 105258740: heat shock 70 kDa protein cognate 4 [K03283]
* Hsp90 (105248004): heat shock protein 83 [K04079]
* Dop2R (105254705): dopamine D2-like receptor isoform X1 [K04145]
* 105250392: tachykinin-like peptides receptor 99D isoform X1 [K04224]
* 105253859: tachykinin-like peptides receptor 86C isoform X1 [K04224]
* ETHR (105253038): growth hormone secretagogue receptor type 1 [K04284]
* 105258745: growth hormone secretagogue receptor type 1 [K04284]
* Ggamma1 (105248350): guanine nucleotide-binding protein subunit gamma-1 [K04347]
* Dsor1 (105255739): dual specificity mitogen-activated protein kinase kinase dSOR1 [K04368; EC 2.7.12.2]
* rl (105258670): mitogen-activated protein kinase 1 [K04371; EC 2.7.11.24]
* crc (105254686): activating transcription factor of chaperone isoform X1 [K04374]
* hop (105255224): tyrosine-protein kinase hopscotch [K04447; EC 2.7.10.2]
* Jra (105253340): transcription factor AP-1 [K04448]
* Akt (105251500): RAC-beta serine/threonine-protein kinase B [K04456; EC 2.7.11.1]
* 105255066: CREB-binding protein isoform X2 [K04498; EC 2.3.1.48]
* Med (105249584): mothers against decapentaplegic homolog 4 isoform X1 [K04501]
* Galphao (105253347): guanine nucleotide-binding protein G(o) subunit alpha [K04534]
* Gbeta13F (105251133): guanine nucleotide-binding protein G(I)/G(S)/G(T) subunit beta-1 [K04536]
* Gbeta5 (105250965): guanine nucleotide-binding protein subunit beta-5 [K04539]
* Ggamma30A (105252321): guanine nucleotide-binding protein subunit gamma-e [K04547]
* Dh44-R1 (105258083): diuretic hormone receptor isoform X1 [K04578]
* Galphai (105250004): guanine nucleotide-binding protein G(i) subunit alpha [K04630]
* Galphas (105255386): guanine nucleotide-binding protein G(s) subunit alpha [K04632]
* Galphaq (105252106): guanine nucleotide-binding protein G(q) subunit alpha isoform X1 [K04634]
* sax (105249162): activin receptor type-1 [K04675; EC 2.7.11.30]
* Ca-alpha1D (105255351): muscle calcium channel subunit alpha-1 isoform X1 [K04851]
* Ca-alpha1T (105258278): voltage-dependent T-type calcium channel subunit alpha-1G isoform X1 [K04854]
* slo (105258647): calcium-activated potassium channel slowpoke isoform X1 [K04936]
* Trpgamma (105257707): transient receptor potential-gamma protein [K04967]
* trp (105258619): transient receptor potential protein [K04967]
* Grd (105249643): gamma-aminobutyric acid receptor alpha-like [K05175]
* 105256005: gamma-aminobutyric acid receptor alpha-like [K05175]
* Rdl (105248902): gamma-aminobutyric acid receptor subunit beta isoform X1 [K05181]
* Lcch3 (105255944): gamma-aminobutyric acid receptor subunit beta-like [K05181]
* 105248793: uncharacterized protein LOC105248793 [K05198]
* GluRIB (105248906): glutamate receptor 1 isoform X2 [K05199]
* Nmdar1 (105258574): glutamate [NMDA] receptor subunit 1 isoform X1 [K05208]
* Nmdar2 (105254467): glutamate receptor ionotropic, NMDA 2B isoform X1 [K05210]
* 105249433: uncharacterized protein LOC105249433 [K05213]
* 109610418: neurophysin 1-like [K05242]
* 105257619: insulin-like growth factor I isoform X1 [K05459]
* 105249554: 1-phosphatidylinositol 4,5-bisphosphate phosphodiesterase [K05858; EC 3.1.4.11]
* 105254466: 1-phosphatidylinositol 4,5-bisphosphate phosphodiesterase isoform X1 [K05858; EC 3.1.4.11]
* Plc21C (105255784): 1-phosphatidylinositol 4,5-bisphosphate phosphodiesterase classes I and II isoform X3 [K05858; EC 3.1.4.11]
* CrebB (105256228): cyclic AMP-responsive element-binding protein 1 isoform X1 [K05870]
* 105253689: histone deacetylase Rpd3 [K06067; EC 3.5.1.98]
* 105253698: histone deacetylase Rpd3 [K06067; EC 3.5.1.98]
* SREBP (105251410): sterol regulatory element-binding protein 1 [K07197]
* Tor (105256945): serine/threonine-protein kinase mTOR isoform X1 [K07203; EC 2.7.11.1]
* 105248886: tubulin beta chain [K07375]
* 105248890: tubulin beta chain [K07375]
* 105255059: tubulin beta-1 chain [K07375]
* 105255521: tubulin beta chain [K07375]
* 109609725: tubulin beta chain-like [K07375]
* Adcy2 (105250746): adenylate cyclase type 2 isoform X1 [K08042; EC 4.6.1.1]
* Ac3 (105258159): adenylate cyclase type 3 [K08043; EC 4.6.1.1]
* 105258714: adenylate cyclase type 6 isoform X1 [K08045; EC 4.6.1.1]
* Adcy8 (105247922): adenylate cyclase type 8 isoform X1 [K08048; EC 4.6.1.1]
* Ac13E (105256088): adenylate cyclase type 9 [K08049; EC 4.6.1.1]
* kar (105253751): monocarboxylate transporter 10 isoform X1 [K08187]
* Hr38 (105258828): nuclear receptor subfamily 4 group A member 2 isoform X5 [K08558]
* CrebA (105251313): cyclic AMP response element-binding protein A [K09048]
* 105254343: cyclic AMP response element-binding protein A [K09048]
* 105256358: GATA-binding factor A-like isoform X1 [K09183]
* klu (105248661): early growth response protein 1 isoform X1 [K09203]
* 105251694: dendritic arbor reduction protein 1 isoform X1 [K09203]
* 105249373: homeobox protein Nkx-2.4-like [K09342]
* Lim3 (105254406): LIM/homeobox protein Lhx3 isoform X6 [K09374]
* 105251509: forkhead box protein D3 isoform X1 [K09405]
* CycD (105248357): G1/S-specific cyclin-D2 [K10151]
* Stat92E (105254529): signal transducer and activator of transcription 5B [K11224]
* 105254664: nuclear receptor coactivator 2 isoform X1 [K11255]
* 105250631: estradiol 17-beta-dehydrogenase 8 isoform X1 [K13370; EC 1.1.1.62, 1.1.1.239]
* 105253158: estradiol 17-beta-dehydrogenase 8 [K13370; EC 1.1.1.62, 1.1.1.239]
* 105253416: estradiol 17-beta-dehydrogenase 8-like [K13370; EC 1.1.1.62, 1.1.1.239]
* 105253424: estradiol 17-beta-dehydrogenase 8 [K13370; EC 1.1.1.62, 1.1.1.239]
* 105253428: estradiol 17-beta-dehydrogenase 8-like [K13370; EC 1.1.1.62, 1.1.1.239]
* 105253434: estradiol 17-beta-dehydrogenase 8 [K13370; EC 1.1.1.62, 1.1.1.239]
* 105253522: estradiol 17-beta-dehydrogenase 8-like [K13370; EC 1.1.1.62, 1.1.1.239]
* 105253528: estradiol 17-beta-dehydrogenase 8-like [K13370; EC 1.1.1.62, 1.1.1.239]
* 105259480: estradiol 17-beta-dehydrogenase 8 [K13370; EC 1.1.1.62, 1.1.1.239]
* 105259485: estradiol 17-beta-dehydrogenase 8 [K13370; EC 1.1.1.62, 1.1.1.239]
* 105259506: estradiol 17-beta-dehydrogenase 8-like isoform X1 [K13370; EC 1.1.1.62, 1.1.1.239]
* 109610597: estradiol 17-beta-dehydrogenase 8-like [K13370; EC 1.1.1.62, 1.1.1.239]
* 112638186: estradiol 17-beta-dehydrogenase 8-like [K13370; EC 1.1.1.62, 1.1.1.239]
* 105249651: dual oxidase 2 [K13411; EC 1.6.3.1, 1.11.1.-]
* Duox (105253135): dual oxidase [K13411; EC 1.6.3.1, 1.11.1.-]
* put (105254093): activin receptor type-2A [K13596; EC 2.7.11.30]
* 105249335: scavenger receptor class B member 1 [K13885]
* emp (105249336): scavenger receptor class B member 1 [K13885]
* 105251974: sensory neuron membrane protein 1 [K13885]
* dsb (105252061): scavenger receptor class B member 1 [K13885]
* 105254118: scavenger receptor class B member 1 isoform X1 [K13885]
* 105256732: scavenger receptor class B member 1 [K13885]
* 105257933: protein croquemort [K13885]
* 105258910: protein croquemort isoform X1 [K13885]
* MED1 (105249099): mediator of RNA polymerase II transcription subunit 1 [K15144]
* MED14 (105249882): mediator of RNA polymerase II transcription subunit 14 isoform X1 [K15156]
* chico (105251794): insulin receptor substrate 1-B isoform X1 [K16172]
* 105250235: patatin-like phospholipase domain-containing protein 3 isoform X1 [K16816; EC 3.1.1.3]
* Gp150 (105250597): uncharacterized protein LOC105250597 [K17256]
* 105257565: leucine-rich repeat-containing G-protein coupled receptor 5 isoform X1 [K17256]
* 105248147: uncharacterized protein LOC105248147 isoform X1 [K17894]
* 105248542: GATA-binding factor C isoform X1 [K17894]
* 105258299: transcription factor SOX-9 isoform X1 [K18435]
* Actbeta (105254502): inhibin beta chain [K22687]
* Smox (105256957): mothers against decapentaplegic homolog 3 [K23605]
